Pathway: Sulfur relay system - Roseburia rectibacter
KEGG pathway rrk04122
Organism: Roseburia rectibacter (Prokaryotes > Bacteria > Clostridia > Roseburia)
Derived from the reference map by orthology, which does not show that the pathway is active here.
Class: Genetic Information Processing > Folding, sorting and degradation

[Interactions and regulation (reference wiring, genes placed by orthology)]
* nifS group (nifS, H8S51_012215 [iscS], H8S51_013365 [iscS], H8S51_016855 [iscS]) activates thiI.

[Genes]
* H8S51_012215: cysteine desulfurase [K04487; EC 2.8.1.7]
* H8S51_013365: cysteine desulfurase [K04487; EC 2.8.1.7]
* H8S51_016855: aminotransferase class V-fold PLP-dependent enzyme [K04487; EC 2.8.1.7]
* nifS (H8S51_017305): cysteine desulfurase NifS [K04487; EC 2.8.1.7]
* mnmA (H8S51_005955): tRNA 2-thiouridine(34) synthase MnmA [K00566; EC 2.8.1.13]
* moaA (H8S51_017145): GTP 3',8-cyclase MoaA [K03639; EC 4.1.99.22]
* moaC (H8S51_017195): cyclic pyranopterin monophosphate synthase MoaC [K03637; EC 4.6.1.17]
* H8S51_017190: MogA/MoaB family molybdenum cofactor biosynthesis protein [K03831; EC 2.7.7.75]
* thiI (H8S51_013360): tRNA 4-thiouridine(8) synthase ThiI [K03151; EC 2.8.1.4]
* thiS (H8S51_011515): sulfur carrier protein ThiS [K03154]
* thiS (H8S51_017505): sulfur carrier protein ThiS [K03154]
* H8S51_017495: M67 family metallopeptidase [K21140; EC 3.13.1.6]
